# cAMP signaling pathway - Bos indicus (zebu cattle)
KEGG pathway biu04024
Organism: Bos indicus (zebu cattle) (Eukaryotes > Animals > Mammals > Artiodactyla)
Projected from a reference pathway through KEGG orthologs, so not all of it need apply to this organism.
Class: Environmental Information Processing > Signal transduction

cAMP is one of the most common and universal second messengers, and its formation is promoted by adenylyl cyclase (AC) activation after ligation of G protein-coupled receptors (GPCRs) by ligands including hormones, neurotransmitters, and other signaling molecules. cAMP regulates pivotal physiologic processes including metabolism, secretion, calcium homeostasis, muscle contraction, cell fate, and gene transcription. cAMP acts directly on three main targets: protein kinase A (PKA), the exchange protein activated by cAMP (Epac), and cyclic nucleotide-gated ion channels (CNGCs). PKA modulates, via phosphorylation, a number of cellular substrates, including transcription factors, ion channels, transporters, exchangers, intracellular Ca2+ -handling proteins, and the contractile machinery. Epac proteins function as guanine nucleotide exchange factors (GEFs) for both Rap1 and Rap2. Various effector proteins, including adaptor proteins implicated in modulation of the actin cytoskeleton, regulators of G proteins of the Rho family, and phospholipases, relay signaling downstream from Rap.

Interactions and regulation (reference wiring, genes placed by orthology):
Key: -> activation, -| inhibition, => induced expression, =| repressed expression, --- binding, -+- dissociation, ..> indirect effect, -/- lost interaction, ... state change.
Prostaglandin I2 -> ADRB1 group (ADRB1, ADRB2, DRD1, ADORA2A, HTR4, HTR6, PTGER2, ADCYAP1R1, VIPR2, CRHR1, CRHR2, LHCGR, TSHR, MC2R, GLP1R, FSHR, GIPR, NPR1)
ADRB1 group -> 109567291 [GNAS]/109567292 [GNAS]
109567291 [GNAS]/109567292 [GNAS] -> ADCY1 group (ADCY1, ADCY2, ADCY3, ADCY4, ADCY5, ADCY6, ADCY7, ADCY8, ADCY9)
ADCY1 group -> 3',5'-Cyclic AMP
3',5'-Cyclic AMP -> HCN2/HCN4; CNGA1 group (CNGA1, CNGA2, CNGA3, CNGA4, CNGB1, CNGB3); RAPGEF3/RAPGEF4; PRKACB/PRKACA; POPDC1/POPDC2/POPDC3
RAPGEF3/RAPGEF4 -> RRAS/RRAS2; MAPK8/MAPK10/MAPK9; RAP1A/RAP1B
RRAS/RRAS2 -> PLD1/PLD2; PLCE1
PLCE1 -> Diacylglycerol; D-myo-Inositol 1,4,5-trisphosphate
PLD1/PLD2 -> Phosphatidate
RAP1A/RAP1B -> PLCE1; TIAM1; VAV3/VAV1/VAV2; ARAP3; AFDN; PIK3CA group (PIK3CA, PIK3CB, PIK3CD, PIK3R3, PIK3R2, PIK3R1); BRAF; RAF1
VAV3/VAV1/VAV2 -> RAC1/RAC2/RAC3
RAC1/RAC2/RAC3 -> PAK1
TIAM1 -> RAC1/RAC2/RAC3
ARAP3 -| RHOA
BRAF -> MAP2K1/MAP2K2 (phosphorylation)
MAP2K1/MAP2K2 -> MAPK1/MAPK3 (phosphorylation)
MAPK1/MAPK3 -> CREB1 group (CREB1, CREB3L4, CREB3L2, CREB3L3, CREB3, CREB3L1, CREB5) (phosphorylation)
CREB1 group => BDNF; FOS; JUN
RAF1 -> MAP2K1/MAP2K2 (phosphorylation)
PIK3CA group -> AKT3/AKT2 (indirect effect)
PRKACB/PRKACA -> ORAI1
PRKACB/PRKACA -| BAD; RHOA; NFATC1; GLI3; RAF1 (phosphorylation)
PRKACB/PRKACA -> PPP1R1B; the complex of EP300/CREBBP + CREB1 group; the complex of NFKB1/RELA + NFKBIA; PPARA; PLN; RYR2; GRIN2A group (GRIN2A, GRIN2B, GRIN2C, GRIN2D, GRIN3A, GRIN3B); GRIA1 group (GRIA1, GRIA2, GRIA3, GRIA4); CFTR; FXYD1; SLC9A1; ATP2B3 group (ATP2B3, ATP2B1, ATP2B4, ATP2B2); CACNA1C/CACNA1D/CACNA1F; PDE3A group (PDE3A, PDE3B, PDE4B, PDE4C, PDE4A, PDE4D, PDE10A); LIPE; TNNI3 (phosphorylation)
PPP1R1B -| PPP1CA/PPP1CB/PPP1CC
PPP1CA/PPP1CB/PPP1CC -| CREB1 group
GLI3 => GLI1; PTCH1; HHIP
NFATC1 => F2R
PPARA => ACOX3/ACOX1
RHOA -> ROCK1/ROCK2
ROCK1/ROCK2 -| PPP1R12A (phosphorylation)
PPP1R12A -| MYL9 (dephosphorylation)
FXYD1 --- ATP1A1 group (ATP1A1, ATP1A3, ATP1A4, ATP1B4, ATP1B3, ATP1B1, ATP1B2, FXYD2, 109578722 [ATP1A])
POPDC1/POPDC2/POPDC3 --- KCNK2
Oleoylethanolamide -> ADRB1 group
L-Adrenaline -> ADRB1 group; ADRB2 group (ADRB2, HTR1E, HTR1B, HTR1F, HTR1A, HTR1D, CHRM1, CHRM2, DRD2, GABBR2, GABBR1, EDNRA, SSTR1, SSTR2, SSTR5, HCAR1, HCAR2, SUCNR1, PTGER3, OXTR, GHSR, 109571696 [FFAR2], 109572374 [FFAR2])
ADRB2 group -> GNAI3/GNAI1/GNAI2
GNAI3/GNAI1/GNAI2 -| ADCY1 group
VIP -> ADRB1 group
GCG -> ADRB1 group
GPHA2/GPHB5 -> ADRB1 group
L-Noradrenaline -> ADRB1 group; ADRB2 group
CGA/TSHB -> ADRB1 group
GIP -> ADRB1 group
NPPA -> ADRB1 group
CRH/109568302 [CRH] -> ADRB1 group
CGA/109569281 [FSHB]/109569290 [FSHB] -> ADRB1 group
ADCYAP1 -> ADRB1 group
POMC -> ADRB1 group
CGA/109571973 [LHB]/109573026 [LHB] -> ADRB1 group
Serotonin -> ADRB1 group; ADRB2 group
HCO3- -> ADCY10/109577377 [ADCY10]
ADCY10/109577377 [ADCY10] -> 3',5'-Cyclic AMP
Calcium cation -> ADCY10/109577377 [ADCY10]
Dopamine -> ADRB1 group; ADRB2 group
3-Hydroxyoctanoate -> ADRB2 group
4-Aminobutanoate -> ADRB2 group
EDN1/EDN2/EDN3 -> ADRB2 group
(S)-Lactate -> ADRB2 group
SST -> ADRB2 group
Adenosine -> ADRB1 group; ADRB2 group
Acetylcholine -> ADRB2 group
(R)-3-Hydroxybutanoate -> ADRB2 group
Succinate -> ADRB2 group
Prostaglandin E2 -> ADRB1 group; ADRB2 group
NPY -> ADRB2 group
GHRL -> ADRB2 group
OXT -> ADRB2 group
Calcium cation -> CALML4 group (CALML4, CALM1, CALM2, CALML6, CALM3, 109568081 [CALM], 109575003 [CALM])
CALML4 group -> ADCY1 group
CAMK2G group (CAMK2G, CAMK2B, CAMK2D, CAMK2A) -| ADCY1 group
CAMK2G group -| PDE3A group (phosphorylation)
NFKB1/RELA => AMH

Genes:
PLCE1 (109553155): 1-phosphatidylinositol 4,5-bisphosphate phosphodiesterase epsilon-1 isoform X1 [K05860; EC 3.1.4.11]
ADRB1 (109553237): beta-1 adrenergic receptor [K04141]
RYR2 (109553606): ryanodine receptor 2 [K04962]
CAMK2G (109553698): calcium/calmodulin-dependent protein kinase type II subunit gamma isoform X1 [K04515; EC 2.7.11.17]
MAPK8 (109553773): mitogen-activated protein kinase 8 isoform X1 [K04440; EC 2.7.11.24]
BAD (109554386): bcl2-associated agonist of cell death [K02158]
RELA (109554392): transcription factor p65 [K04735]
PPP1CA (109554414): serine/threonine-protein phosphatase PP1-alpha catalytic subunit [K06269; EC 3.1.3.16]
CREB3L4 (109554418): cyclic AMP-responsive element-binding protein 3-like protein 4 isoform X1 [K09048]
PAK1 (109554525): serine/threonine-protein kinase PAK 1 [K04409; EC 2.7.11.1]
NPR1 (109554550): atrial natriuretic peptide receptor 1 [K12323; EC 4.6.1.2]
GPHA2 (109554578): glycoprotein hormone alpha-2 isoform X1 [K25483]
CHRM1 (109554719): LOW QUALITY PROTEIN: muscarinic acetylcholine receptor M1 [K04129]
CACNA1F (109554975): voltage-dependent L-type calcium channel subunit alpha-1F isoform X1 [K04853]
CNGA2 (109555004): cyclic nucleotide-gated olfactory channel [K04949]
ATP1B4 (109555144): protein ATP1B4 isoform X1 [K01540]
GRIA3 (109555352): glutamate receptor 3 isoform X1 [K05199]
ATP2B3 (109555546): plasma membrane calcium-transporting ATPase 3 [K05850; EC 7.2.2.10]
ADCY5 (109555842): adenylate cyclase type 5 [K08045; EC 4.6.1.1]
ATP1A1 (109555876): sodium/potassium-transporting ATPase subunit alpha-1 [K01539; EC 7.2.2.13]
TSHB (109555886): thyrotropin subunit beta [K05251]
RAP1A (109555931): ras-related protein Rap-1A [K04353]
GNAI3 (109555970): guanine nucleotide-binding protein G(k) subunit alpha [K04630]
PTGER3 (109556168): prostaglandin E2 receptor EP3 subtype isoform X1 [K04260]
PDE4B (109556192): cAMP-specific 3',5'-cyclic phosphodiesterase 4B [K13293; EC 3.1.4.53]
JUN (109556235): transcription factor AP-1 [K04448]
PIK3R3 (109556345): phosphoinositide-3-kinase regulatory subunit alpha/beta/delta [K02649]
VAV3 (109556793): guanine nucleotide exchange factor VAV3 [K05730]
PRKACB (109556827): LOW QUALITY PROTEIN: cAMP-dependent protein kinase catalytic subunit beta [K04345; EC 2.7.11.11]
EDN2 (109557106): endothelin-2 [K16367]
GNAI1 (109557337): guanine nucleotide-binding protein G(i) subunit alpha-1 [K04630]
ADCYAP1R1 (109557471): pituitary adenylate cyclase-activating polypeptide type I receptor isoform X1 [K04587]
CRHR2 (109557474): corticotropin-releasing factor receptor 2 [K04579]
CREB5 (109557489): cyclic AMP-responsive element-binding protein 5 isoform X1 [K09047]
ADCY1 (109557525): adenylate cyclase type 1 [K08041; EC 4.6.1.1]
CAMK2B (109557541): calcium/calmodulin-dependent protein kinase type II subunit beta isoform X1 [K04515; EC 2.7.11.17]
GLI3 (109557558): transcriptional activator GLI3 [K06230]
CHRM2 (109557673): muscarinic acetylcholine receptor M2 [K04130]
CREB3L2 (109557676): LOW QUALITY PROTEIN: cyclic AMP-responsive element-binding protein 3-like protein 2 [K09048]
BRAF (109557698): serine/threonine-protein kinase B-raf isoform X1 [K04365; EC 2.7.11.1]
PIK3CA (109557823): LOW QUALITY PROTEIN: phosphatidylinositol 4,5-bisphosphate 3-kinase catalytic subunit alpha isoform [K00922; EC 2.7.1.153]
CFTR (109557891): cystic fibrosis transmembrane conductance regulator [K05031; EC 5.6.1.6]
GHSR (109558036): growth hormone secretagogue receptor type 1 [K04284]
VIPR2 (109558052): vasoactive intestinal polypeptide receptor 2 [K04590]
PLD1 (109558091): phospholipase D1 isoform X1 [K01115; EC 3.1.4.4]
NPY (109558110): pro-neuropeptide Y [K05232]
CACNA1C (109558615): LOW QUALITY PROTEIN: voltage-dependent L-type calcium channel subunit alpha-1C [K04850]
PPP1R12A (109558936): protein phosphatase 1 regulatory subunit 12A isoform X1 [K06270]
ATP2B1 (109558967): plasma membrane calcium-transporting ATPase 1 isoform X1 [K05850; EC 7.2.2.10]
SUCNR1 (109559158): succinate receptor 1 [K10042]
ADCY6 (109559159): adenylate cyclase type 6 isoform X1 [K08046; EC 4.6.1.1]
RAPGEF3 (109559177): rap guanine nucleotide exchange factor 3 isoform X1 [K08014]
RAP1B (109559248): ras-related protein Rap-1b [K07836]
GLI1 (109559320): zinc finger protein GLI1 [K16797]
RAC2 (109559531): ras-related C3 botulinum toxin substrate 2 [K07860]
PDE3A (109559606): cGMP-inhibited 3',5'-cyclic phosphodiesterase A isoform X1 [K19021; EC 3.1.4.17]
GRIN2B (109559635): glutamate receptor ionotropic, NMDA 2B [K05210]
ATP1B3 (109559642): sodium/potassium-transporting ATPase subunit beta-3 [K01540]
PIK3CB (109559805): phosphatidylinositol 4,5-bisphosphate 3-kinase catalytic subunit beta isoform [K00922; EC 2.7.1.153]
EP300 (109559852): LOW QUALITY PROTEIN: histone acetyltransferase p300 [K04498; EC 2.3.1.48]
PPARA (109559910): peroxisome proliferator-activated receptor alpha [K07294]
CAMK2D (109560236): calcium/calmodulin-dependent protein kinase type II subunit delta isoform X1 [K04515; EC 2.7.11.17]
NFKB1 (109560296): LOW QUALITY PROTEIN: nuclear factor NF-kappa-B p105 subunit [K02580]
CNGA1 (109560448): cGMP-gated cation channel alpha-1 [K04948]
MAPK10 (109560650): mitogen-activated protein kinase 10 isoform X1 [K04440; EC 2.7.11.24]
ACOX3 (109560748): peroxisomal acyl-coenzyme A oxidase 3 [K00232; EC 1.3.3.6]
VAV1 (109560955): proto-oncogene vav [K05730]
HCN2 (109561057): potassium/sodium hyperpolarization-activated cyclic nucleotide-gated channel 2 [K04955]
GRIN3B (109561061): glutamate receptor ionotropic, NMDA 3B [K05214]
ARAP3 (109561086): LOW QUALITY PROTEIN: arf-GAP with Rho-GAP domain, ANK repeat and PH domain-containing protein 3 [K12490]
MAPK9 (109561331): mitogen-activated protein kinase 9 isoform X1 [K04440; EC 2.7.11.24]
PDE4C (109561414): cAMP-specific 3',5'-cyclic phosphodiesterase 4C isoform X1 [K13293; EC 3.1.4.53]
PIK3R2 (109561418): phosphatidylinositol 3-kinase regulatory subunit beta [K02649]
PRKACA (109561498): cAMP-dependent protein kinase catalytic subunit alpha [K04345; EC 2.7.11.11]
PDE4A (109561589): cAMP-specific 3',5'-cyclic phosphodiesterase 4A isoform X1 [K13293; EC 3.1.4.53]
CREB3L3 (109561750): cyclic AMP-responsive element-binding protein 3-like protein 3 isoform X1 [K09048]
MAP2K2 (109561751): dual specificity mitogen-activated protein kinase kinase 2 [K04369; EC 2.7.12.2]
AMH (109561802): LOW QUALITY PROTEIN: muellerian-inhibiting factor [K04665]
TIAM1 (109562052): T-lymphoma invasion and metastasis-inducing protein 1 [K05731]
HTR4 (109562176): 5-hydroxytryptamine receptor 4 [K04160]
ADRB2 (109562177): beta-2 adrenergic receptor [K04142]
CAMK2A (109562200): calcium/calmodulin-dependent protein kinase type II subunit alpha [K04515; EC 2.7.11.17]
GRIA1 (109562229): LOW QUALITY PROTEIN: glutamate receptor 1 [K05197]
GABBR2 (109562526): gamma-aminobutyric acid type B receptor subunit 2 [K04615]
CREB3 (109563018): cyclic AMP-responsive element-binding protein 3 isoform X1 [K09048]
PTCH1 (109563237): protein patched homolog 1 [K06225]
GRIN3A (109563305): LOW QUALITY PROTEIN: glutamate receptor ionotropic, NMDA 3A [K05213]
CGA (109563646): glycoprotein hormones alpha chain [K08522]
HTR1E (109563647): 5-hydroxytryptamine receptor 1E [K04153]
VIP (109563671): VIP peptides [K05264]
VIP (109563673): VIP peptides [K05264]
HTR1B (109563717): 5-hydroxytryptamine receptor 1B [K04153]
PLN (109563783): cardiac phospholamban [K05852]
POPDC3 (109563873): popeye domain-containing protein 3 [K26207]
POPDC1 (109563876): blood vessel epicardial substance isoform X1 [K21108]
HTR1F (109563893): 5-hydroxytryptamine receptor 1F [K04153]
PDE10A (109564109): cAMP and cAMP-inhibited cGMP 3',5'-cyclic phosphodiesterase 10A [K18438; EC 3.1.4.17, 3.1.4.35]
AFDN (109564121): afadin isoform X1 [K05702]
ADCY4 (109564199): adenylate cyclase type 4 [K08044; EC 4.6.1.1]
SST (109564221): somatostatin [K05237]
DRD1 (109564446): D(1A) dopamine receptor [K04144]
GPHB5 (109564582): glycoprotein hormone beta-5 [K25484]
F2R (109564649): proteinase-activated receptor 1 [K03914]
PTGER2 (109564679): prostaglandin E2 receptor EP2 subtype [K04259]
MAP2K1 (109564697): dual specificity mitogen-activated protein kinase kinase 1 isoform X1 [K04368; EC 2.7.12.2]
CALML4 (109564712): calmodulin-like protein 4 isoform X1 [K02183]
HCN4 (109564751): LOW QUALITY PROTEIN: potassium/sodium hyperpolarization-activated cyclic nucleotide-gated channel 4 [K04957]
FOS (109565363): proto-oncogene c-Fos [K04379]
TSHR (109565398): thyrotropin receptor [K04249]
CALM1 (109565417): calmodulin [K02183]
LHCGR (109565541): lutropin-choriogonadotropic hormone receptor [K04248]
VAV2 (109565687): LOW QUALITY PROTEIN: guanine nucleotide exchange factor VAV2 [K05730]
FSHR (109565738): follicle-stimulating hormone receptor isoform X1 [K04247]
CNGA3 (109565820): LOW QUALITY PROTEIN: cyclic nucleotide-gated cation channel alpha-3 [K04950]
CALM2 (109566056): calmodulin [K02183]
PPP1CB (109566263): serine/threonine-protein phosphatase PP1-beta catalytic subunit [K06269; EC 3.1.3.16]
POMC (109566326): pro-opiomelanocortin [K05228]
ADCY3 (109566330): adenylate cyclase type 3 [K08043; EC 4.6.1.1]
ROCK2 (109566382): rho-associated protein kinase 2 isoform X1 [K17388; EC 2.7.11.39]
RAPGEF4 (109566435): rap guanine nucleotide exchange factor 4 isoform X1 [K04351]
109566910: ATP-binding cassette, subfamily C (CFTR/MRP), member 4 [K05673]
109567080: ATP-binding cassette, subfamily C (CFTR/MRP), member 4 [K05673]
109567081: ATP-binding cassette, subfamily C (CFTR/MRP), member 4 [K05673]
109567082: ATP-binding cassette, subfamily C (CFTR/MRP), member 4 [K05673]
109567083: ATP-binding cassette, subfamily C (CFTR/MRP), member 4 [K05673]
EDN3 (109567284): endothelin-3 [K05227]
109567291: guanine nucleotide-binding protein G(s) subunit alpha isoforms XLas-like [K04632]
109567292: neuroendocrine secretory protein 55 [K04632]
MYL9 (109567416): myosin regulatory light polypeptide 9 [K12755]
OXT (109567741): oxytocin-neurophysin 1 [K05243]
109568081: calmodulin-like [K02183]
109568302: corticoliberin [K05256]
CRH (109568305): corticoliberin [K05256]
CNGB3 (109568317): cyclic nucleotide-gated cation channel beta-3 [K04953]
ADCY8 (109568647): adenylate cyclase type 8 isoform X1 [K08048; EC 4.6.1.1]
GRIA4 (109568760): glutamate receptor 4 [K05200]
DRD2 (109569207): D(2) dopamine receptor [K04145]
BDNF (109569212): brain-derived neurotrophic factor [K04355]
CNGA4 (109569214): cyclic nucleotide-gated cation channel alpha-4 [K04951]
109569281: follitropin subunit beta [K05250]
109569290: follitropin subunit beta-like [K05250]
PDE3B (109569608): cGMP-inhibited 3',5'-cyclic phosphodiesterase B [K13296; EC 3.1.4.17]
RRAS2 (109569777): ras-related protein R-Ras2 [K07830]
FXYD2 (109569778): sodium/potassium-transporting ATPase subunit gamma isoform X1 [K01538]
CREB3L1 (109569868): cyclic AMP-responsive element-binding protein 3-like protein 1 [K09048]
CREB1 (109570093): cyclic AMP-responsive element-binding protein 1 isoform X1 [K05870]
NPPA (109570145): natriuretic peptides A [K12334]
AKT3 (109570286): RAC-gamma serine/threonine-protein kinase isoform X1 [K04456; EC 2.7.11.1]
ATP1B1 (109570324): sodium/potassium-transporting ATPase subunit beta-1 [K01540]
ATP2B4 (109570406): plasma membrane calcium-transporting ATPase 4 isoform X1 [K05850; EC 7.2.2.10]
PIK3CD (109570415): phosphatidylinositol 4,5-bisphosphate 3-kinase catalytic subunit delta isoform [K00922; EC 2.7.1.153]
CALML6 (109570679): LOW QUALITY PROTEIN: calmodulin-like protein 6 [K02183]
KCNK2 (109570750): potassium channel subfamily K member 2 isoform X1 [K04913]
HHIP (109570862): hedgehog-interacting protein [K06231]
ADORA2A (109570969): adenosine receptor A2a [K04266]
MAPK1 (109570973): mitogen-activated protein kinase 1 [K04371; EC 2.7.11.24]
ATP2A2 (109571032): sarcoplasmic/endoplasmic reticulum calcium ATPase 2 isoform X1 [K05853; EC 7.2.2.10]
ORAI1 (109571127): calcium release-activated calcium channel protein 1 isoform X1 [K16056]
PPP1CC (109571193): serine/threonine-protein phosphatase PP1-gamma catalytic subunit [K06269; EC 3.1.3.16]
EDNRA (109571433): endothelin-1 receptor [K04197]
HCAR2 (109571509): hydroxycarboxylic acid receptor 2/3 [K08402]
GRIA2 (109571560): glutamate receptor 2 isoform X1 [K05198]
HCAR1 (109571562): hydroxycarboxylic acid receptor 1 [K08401]
109571696: free fatty acid receptor 2 [K04328]
ATP1A3 (109571737): LOW QUALITY PROTEIN: sodium/potassium-transporting ATPase subunit alpha-3 [K01539; EC 7.2.2.13]
GRIN2D (109571774): glutamate receptor ionotropic, NMDA 2D [K05212]
109571973: lutropin subunit beta-like [K08521]
CNGB1 (109572130): cyclic nucleotide-gated cation channel beta-1 [K04952]
RRAS (109572222): ras-related protein R-Ras [K07829]
109572374: free fatty acid receptor 2 [K04328]
FXYD1 (109572406): phospholemman isoform X1 [K13360]
ADCY7 (109572478): adenylate cyclase type 7 isoform X1 [K08047; EC 4.6.1.1]
AKT2 (109572496): RAC-beta serine/threonine-protein kinase [K04456; EC 2.7.11.1]
CALM3 (109572535): calmodulin isoform X1 [K02183]
LIPE (109572731): hormone-sensitive lipase isoform X1 [K07188; EC 3.1.1.79]
TNNI3 (109572857): troponin I, cardiac muscle [K12044]
109573026: lutropin subunit beta [K08521]
GIPR (109573073): gastric inhibitory polypeptide receptor [K04580]
SLC9A1 (109573208): sodium/hydrogen exchanger 1 [K05742]
CRHR1 (109573320): LOW QUALITY PROTEIN: corticotropin-releasing factor receptor 1 [K04578]
ACOX1 (109573351): LOW QUALITY PROTEIN: peroxisomal acyl-coenzyme A oxidase 1 [K00232; EC 1.3.3.6]
GRIN2C (109573357): glutamate receptor ionotropic, NMDA 2C [K05211]
SSTR2 (109573447): somatostatin receptor type 2 [K04218]
GIP (109573627): gastric inhibitory polypeptide [K05258]
ATP2A3 (109574167): sarcoplasmic/endoplasmic reticulum calcium ATPase 3 isoform X1 [K05853; EC 7.2.2.10]
PLD2 (109574235): phospholipase D2 [K01115; EC 3.1.4.4]
RAC3 (109574290): ras-related C3 botulinum toxin substrate 3 [K07861]
PPP1R1B (109574383): protein phosphatase 1 regulatory subunit 1B [K15494]
HTR6 (109574407): 5-hydroxytryptamine receptor 6 [K04162]
ATP1B2 (109574423): sodium/potassium-transporting ATPase subunit beta-2 [K01540]
HTR1A (109574780): 5-hydroxytryptamine receptor 1A [K04153]
PDE4D (109574792): cAMP-specific 3',5'-cyclic phosphodiesterase 4D isoform X1 [K13293; EC 3.1.4.53]
PIK3R1 (109574805): LOW QUALITY PROTEIN: phosphatidylinositol 3-kinase regulatory subunit alpha [K02649]
ADCY2 (109574822): adenylate cyclase type 2 [K08042; EC 4.6.1.1]
109575003: calmodulin-alpha-like [K02183]
SSTR1 (109575218): somatostatin receptor type 1 [K04217]
NFKBIA (109575581): NF-kappa-B inhibitor alpha [K04734]
GHRL (109575799): appetite-regulating hormone [K05254]
RAF1 (109576053): LOW QUALITY PROTEIN: RAF proto-oncogene serine/threonine-protein kinase [K04366; EC 2.7.11.1]
ATP2B2 (109576121): plasma membrane calcium-transporting ATPase 2 isoform X1 [K05850; EC 7.2.2.10]
RHOA (109576171): transforming protein RhoA [K04513]
CACNA1D (109576190): voltage-dependent L-type calcium channel subunit alpha-1D isoform X1 [K04851]
GNAI2 (109576257): guanine nucleotide-binding protein G(i) subunit alpha-2 [K04630]
OXTR (109576336): oxytocin receptor [K04229]
GCG (109576469): glucagon isoform X1 [K05259]
GLP1R (109576566): glucagon-like peptide 1 receptor [K04581]
HTR1D (109577134): 5-hydroxytryptamine receptor 1D [K04153]
GABBR1 (109577195): gamma-aminobutyric acid type B receptor subunit 1 [K04615]
109577377: adenylate cyclase type 10-like [K11265; EC 4.6.1.1]
EDN1 (109577403): endothelin-1 [K16366]
POPDC2 (109577455): popeye domain-containing protein 2 isoform X1 [K26206]
ADCY10 (109577577): LOW QUALITY PROTEIN: adenylate cyclase type 10 [K11265; EC 4.6.1.1]
NFATC1 (109577750): nuclear factor of activated T-cells, cytoplasmic 1 isoform X1 [K04446]
MC2R (109577760): adrenocorticotropic hormone receptor [K04200]
ROCK1 (109577829): rho-associated protein kinase 1 isoform X1 [K04514; EC 2.7.11.39]
ADCYAP1 (109578023): pituitary adenylate cyclase-activating polypeptide [K05262]
GRIN2A (109578088): glutamate receptor ionotropic, NMDA 2A [K05209]
ATP2A1 (109578141): sarcoplasmic/endoplasmic reticulum calcium ATPase 1 [K05853; EC 7.2.2.10]
RAC1 (109578192): ras-related C3 botulinum toxin substrate 1 [K04392]
SSTR5 (109578277): somatostatin receptor type 5 [K04221]
CREBBP (109578349): CREB-binding protein [K04498; EC 2.3.1.48]
ADCY9 (109578364): adenylate cyclase type 9 isoform X1 [K08049; EC 4.6.1.1]
MAPK3 (109578667): mitogen-activated protein kinase 3 [K04371; EC 2.7.11.24]
ATP1A4 (109578704): sodium/potassium-transporting ATPase subunit alpha-4 [K01539; EC 7.2.2.13]
109578722: sodium/potassium-transporting ATPase subunit alpha-2 [K01539; EC 7.2.2.13]

Compounds on the reference map, across all species:
AMP; Succinate; Calcium cation; H+; Diacylglycerol; (S)-Lactate; Adenosine; Potassium cation; HCO3-; 4-Aminobutanoate; Phosphatidate; L-Noradrenaline; 3',5'-Cyclic AMP; Prostaglandin E2; Cl-; Serotonin; L-Adrenaline; (R)-3-Hydroxybutanoate; D-myo-Inositol 1,4,5-trisphosphate; Prostaglandin I2; Sodium cation; Acetylcholine; Dopamine; Oleoylethanolamide; 3-Hydroxyoctanoate

Related pathways:
Fatty acid degradation; Rap1 signaling pathway; Calcium signaling pathway; PI3K-Akt signaling pathway; Apoptosis; Cardiac muscle contraction; Hedgehog signaling pathway; Long-term potentiation; Olfactory transduction; Pancreatic secretion; Bile secretion
